MapMan bin: Carbohydrate metabolism > nucleotide sugar biosynthesis > UDP-D-glucuronic acid biosynthesis > myo-inositol oxidation pathway (MIOP) > multifunctional UDP-monosaccharide pyrophosphorylase
Species: Setaria viridis
Database: MapMan bin assignment (PLAZA 5.0)
Identifier: 3.13.3.2.3
Parent bin: Carbohydrate metabolism > nucleotide sugar biosynthesis > UDP-D-glucuronic acid biosynthesis > myo-inositol oxidation pathway (MIOP)

Genes assigned to this bin (3):
- LOC117850317 (UDP-sugar pyrophosphorylase)
- Sevir.7G323500
- LOC117854042 (UDP-sugar pyrophosphorylase)
